EMBL GEMs Sanguibacteroides justesenii OUH 308042: Exchange and demand reactions
Organism: Sanguibacteroides justesenii OUH 308042
114 reactions.

Boundary reactions, extracellular space, both ways: D-Glucose; H2O; H+; 2-Oxobutanoate; 2-Phosphoglycolate; L-Leucine; 3-Oxoadipate; L-alanine-D-glutamate-meso-2,6-diaminoheptanedioate; 4-Hydroxybenzoate; L-Alanine; Chloride; L-Arabinose; L Arabinitol; 4-Aminobutanoate; Acetoacetate; Acetaldehyde; Acetate; Choline; Phosphate; Adenosine; Ammonium; Adenine; L-Malate; D-Alanyl-D-alanine; L-Asparagine; D-Alanine; L-Glutamine; L-Arginine; Allantoin; Cys-Gly; N-Acetyl-D-glucosamine(anhydrous)N-Acetylmuramic acid; Fe3+; L-Lysine; L-Aspartate; Arsenite; Arsenate; Potassium; L-Proline; Methanol; Butyrate (n-C4:0); Calcium; Citrate; Magnesium; Mn2+; Co2+; Zinc; Succinate; Formate; CO2; Cu2+; O2; L-Glutamate; Cytidine; Deoxyadenosine; Deoxycytidine; D-Lactate; Dimethyl sulfide; Dimethyl sulfoxide; Deoxyribose; Deoxyuridine; Phosphoethanolamine KDO(2)-lipid (A); Ethanolamine; Ethanol; H2; Fe2+; Enterochelin; Fe-enterobactin; L-Fucose; Fumarate; Glycerophosphoglycerol; Galactitol; D-Glucuronate; Glycerol 3-phosphate; D-Glyceraldehyde; Glycine betaine; Glycolate; Glycerol; 4-Amino-4-deoxy-L-arabinose modified core oligosaccharide lipid A (G. metallireducens, variant 2); Guanine; Hydrogen sulfide; 4-Hydroxyphenylacetate; Hypoxanthine; Hexanoate (n-C6:0); Indole 3 acetaldehyde; L-Isoleucine; KDO(2)-lipid IV(A); L-alanine-L-glutamate; L-Lactate; Melibiose; L-Methionine; NMN; Nitrite; Nitrate; Uridine; Undecaprenyl diphosphate galactose-rhamnose-mannose-abequose-acetyl; Propionate (n-C3:0); L-Prolinylglycine; Pyridoxine; Pyruvate; Sulfate; L-Tyrosine; L-Valine; Raffinose; Urea; Sulfur; Sucrose; D-tartrate; Thymidine; Toluene; Xanthine.

Boundary reactions, cytosol, leaves the system: 4-Hydroxy-benzyl alcohol; 5'-deoxyribose; 4-hydroxy-5-methyl-3(2H)-furanone; Lipoate (protein bound).